# Cyanoamino acid metabolism - Haploplasma axanthum
KEGG pathway aaxa00460
Organism: Haploplasma axanthum (Prokaryotes > Bacteria > Mycoplasmatota > Haploplasma)
Genes are placed on KEGG's reference pathway by orthology. The organism may not use every step.
Class: Metabolism > Metabolism of other amino acids

[Reactions]
- L-Aspartate => L-Asparagine. ATP + L-Aspartate + Ammonia <=> AMP + Diphosphate + L-Asparagine (R00483, EC 6.3.1.1). Catalysed by aspartate--ammonia ligase: asnA (NCTC10138_01693).
- L-Asparagine => L-Aspartate. L-Asparagine + H2O <=> L-Aspartate + Ammonia (R00485, EC 3.5.1.1). Catalysed by L-asparaginase: ansB (NCTC10138_01154).
- Dhurrin => (S)-4-Hydroxymandelonitrile. Dhurrin + H2O <=> (S)-4-Hydroxymandelonitrile + beta-D-Glucose (R10035, EC 3.2.1.21). Catalysed by beta-glucosidase: bglB_5 (NCTC10138_01512), bglB_1 (NCTC10138_00202), bglB_2 (NCTC10138_00589), bglB_3 (NCTC10138_00591), bglB_4 (NCTC10138_00594), bglX (NCTC10138_01603).
- Glycine <=> L-Serine. 5,10-Methylenetetrahydrofolate + Glycine + H2O <=> Tetrahydrofolate + L-Serine (R00945, EC 2.1.2.1). Catalysed by glycine hydroxymethyltransferase: glyA (NCTC10138_00098).
- Prunasin => Mandelonitrile. Prunasin + H2O <=> Mandelonitrile + D-Glucose (R02558, EC 3.2.1.21). Catalysed by beta-glucosidase: bglB_5, bglB_1, bglB_2, bglB_3, bglB_4, bglX.
- Amygdalin => Prunasin. Prunasin + D-Glucose <=> Amygdalin + H2O (R02985, EC 3.2.1.21). Catalysed by beta-glucosidase: bglB_5, bglB_1, bglB_2, bglB_3, bglB_4, bglX.
- Lotaustralin => (2R)-2-Hydroxy-2-methylbutanenitrile. Lotaustralin + H2O <=> (2R)-2-Hydroxy-2-methylbutanenitrile + beta-D-Glucose (R10039, EC 3.2.1.21). Catalysed by beta-glucosidase: bglB_5, bglB_1, bglB_2, bglB_3, bglB_4, bglX.
- Linamarin => Acetone cyanohydrin. Linamarin + H2O <=> Acetone cyanohydrin + beta-D-Glucose (R10040, EC 3.2.1.21). Catalysed by beta-glucosidase: bglB_5, bglB_1, bglB_2, bglB_3, bglB_4, bglX.
